Organism: Cucumis sativus
Source: MapMan bin assignment (MapMan store resource 536)

Genes assigned to this bin (1):
- csav3_3g042020

MapMan bin: RNA processing > organelle machinery > pre-RNA splicing > plastidial RNA splicing > CFM-type splicing factor families > splicing factor (CFM2)
Identifier: 16.6.1.1.1.3
Parent bin: RNA processing > organelle machinery > pre-RNA splicing > plastidial RNA splicing > CFM-type splicing factor families
